Organism: Micromonospora pattaloongensis. Proteins placed by automatic annotation (unreviewed entries).

Other members. Genes: pafA (SAMN05444365_104377, A0A1H3P917)

Pathway: protein pupylation (protein modification) in Micromonospora pattaloongensis.
